One subsystem of phaeogem Pylaiella littoralis, a genome-scale metabolic model of Pylaiella littoralis: 6 reactions and 41 genes.

reaction | equation | compartment | EC | gene rule | PMID
2-Phospho-D-glycerate hydro-lyase | 2-phospho-D-glycerate <-> phosphoenolpyruvate + H2O | cytosol | - | (P_littoralis_Contig8_173_1) or (P_littoralis_Contig81_51_2) or (P_littoralis_Contig34_37_2) | -
ATP:pyruvate O2-phosphotransferase | H+ + phosphoenolpyruvate + ADP -> pyruvate + ATP | cytosol | - | (P_littoralis_Contig34_44_1) or (P_littoralis_Contig7_219_1) or (P_littoralis_Contig316_29_1) or (P_littoralis_Contig88_30_1) or (P_littoralis_Contig88_26_1) | -
2-Phospho-D-glycerate 2,3-phosphomutase | 2-phospho-D-glycerate <-> 3-phospho-D-glycerate | cytosol | - | (P_littoralis_Contig680_42_1) or (P_littoralis_Contig276_69_1) or (P_littoralis_Contig144_104_1) or (P_littoralis_Contig520_6_2) or (P_littoralis_Contig637_18_2) or (P_littoralis_Contig6_239_2) or (P_littoralis_Contig483_41_6) or (P_littoralis_Contig224_76_1) or (P_littoralis_Contig370_22_2 and P_littoralis_Contig370_25_1) or (P_littoralis_Contig125_62_1) or (P_littoralis_Contig6_238_1) or (P_littoralis_Contig688_25_1) or (P_littoralis_Contig370_25_1) | -
ATP:3-phospho-D-glycerate 1-phosphotransferase | 3-phospho-D-glycerate + ATP <-> 3-phospho-D-glyceroyl phosphate + ADP | cytosol | - | (P_littoralis_Contig85_1_1) or (P_littoralis_Contig694_3_1) or (P_littoralis_Contig434_20_2) or (P_littoralis_Contig940_3_1) or (P_littoralis_Contig74_129_3) or (P_littoralis_Contig18_71_1) or (P_littoralis_Contig121_15_1) or (P_littoralis_Contig377_19_1) or (P_littoralis_Contig694_1_1) or (P_littoralis_Contig694_3_1 and P_littoralis_Contig434_20_2) or (P_littoralis_Contig18_71_1 and P_littoralis_Contig377_19_1) or (P_littoralis_Contig720_25_1) | -
D-Glyceraldehyde-3-phosphate:NAD+ oxidoreductase(phosphorylating) | D-glyceraldehyde 3-phosphate + phosphate + NAD+ <-> H+ + 3-phospho-D-glyceroyl phosphate + NADH | cytosol | - | (P_littoralis_Contig56_150_1) or (P_littoralis_Contig54_141_1) or (P_littoralis_Contig63_2_1) or (P_littoralis_Contig188_53_2) or (P_littoralis_Contig412_25_2) or (P_littoralis_Contig343_44_1) or (P_littoralis_Contig63_11_1) | -
D-Glyceraldehyde-3-phosphate ketol-isomerase | D-glyceraldehyde 3-phosphate <-> glycerone phosphate | cytosol | - | (P_littoralis_Contig404_29_1) or (P_littoralis_Contig54_141_1) or (P_littoralis_Contig16_104_3) or (P_littoralis_Contig18_71_1 and P_littoralis_Contig377_19_1) or (P_littoralis_Contig694_3_1 and P_littoralis_Contig434_20_2) or (P_littoralis_Contig16_101_2) or (P_littoralis_Contig720_25_1) | -

Subsystem: glycerol degradation to butanol